One subsystem of Psychrobacter_glaciei_S31_bc26_testmultiplegenomes (TheMEMOLab/SalmonMicrobialGenomeAtlas_SMGA), a genome-scale metabolic model of Psychrobacter glaciei: 4 reactions and 3 genes.
The model file names no subsystems; reactions are grouped by the subsystem or pathway that their identifiers have in BiGG, VMH, KEGG or MetaCyc, so a group may be only a fragment of its pathway.

- H2O + GTP => H+ + Formate + 2-Amino-4-hydroxy-6-(erythro-1,2,3-trihydroxypropyl)dihydropteridine triphosphate in the cytosol. GTP 7 8 8 9 dihydrolase (EC 3.5.4.16), encoded by Psychrobacter_glaciei_S31_bc26__testmultiplegenomes.RAST.CDS.1177.
- 1,4-Dihydroxy-2-naphthoate + All-trans-Octaprenyl diphosphate => Diphosphate + CO2 + 2-Demethylmenaquinol 8 in the cytosol. 1 4 dihydroxy 2 naphthoate octaprenyltransferase (EC 2.5.1.74), encoded by unknown gene.
- S-Adenosyl-L-methionine + 2-Octaprenyl-3-methyl-5-hydroxy-6-methoxy-1,4-benzoquinol <=> H+ + S-Adenosyl-L-homocysteine + Ubiquinol-8 in the cytosol. 5 demethylubiquinone 8 methyltransferase (EC 2.1.1.64), encoded by Psychrobacter_glaciei_S31_bc26__testmultiplegenomes.RAST.CDS.2561.
- S-Adenosyl-L-methionine + 2-Octaprenyl-6-methoxy-1,4-benzoquinol <=> H+ + S-Adenosyl-L-homocysteine + 2-Octaprenyl-3-methyl-6-methoxy- 1,4-benzoquinol in the cytosol. 2 OCTAPRENYL METHOXY BENZOQ METH RXNc (EC 2.1.1.201), encoded by Psychrobacter_glaciei_S31_bc26__testmultiplegenomes.RAST.CDS.1807.

Subsystem: superpathway of chorismate metabolism